Nucleotides and nucleic acids in Streptomyces sulphureus DSM 40104
Subsystem of EMBL GEMs Streptomyces sulphureus DSM 40104, a genome-scale metabolic model of Streptomyces sulphureus DSM 40104. It holds 5 reactions and 1 gene.
The model file names no subsystems; reactions are grouped by the subsystem or pathway that their identifiers have in BiGG, VMH, KEGG or MetaCyc, so a group may be only a fragment of its pathway.

1. 3  nucleotidase  3  AMP (3NUCLE1), EC 3.1.3.6
   H2O + 3'-AMP -> Adenosine + Phosphate  (cytosol)
   Genes: WP_026328372.1

2. 3  nucleotidase  3  UMP (3NUCLE2), EC 3.1.3.6
   H2O + 3'-UMP -> Phosphate + Uridine  (cytosol)
   Genes: WP_026328372.1

3. 3  nucleotidase  3  cMP (3NUCLE3), EC 3.1.3.6
   H2O + 3'-cmp -> Cytidine + Phosphate  (cytosol)
   Genes: WP_026328372.1

4. 3  nucleotidase  guanosine 3  phosphate (3NUCLE4), EC 3.1.3.6
   H2O + 3'-GMP -> Guanosine + Phosphate  (cytosol)
   Genes: WP_026328372.1

5. Deoxycytidine kinase (ADADir), EC 2.7.1.145, 2.7.1.213, 2.7.1.74
   ATP + Deoxycytidine -> ADP + DCMP + H+  (cytosol)